Phospholipid metabolism in Sporolactobacillus inulinus CASD

Class: Lipid metabolism. Proteins placed by automatic annotation (unreviewed entries).

Member: acyl phosphate:glycerol-3-phosphate acyltransferase (EC 2.3.1.275). Genes: plsY (SINU_12230, A0A0U1QLK9)
  an acyl phosphate + sn-glycerol 3-phosphate = a 1-acyl-sn-glycero-3-phosphate + phosphate [RHEA:34075]
Member: phosphate acyltransferase (EC 2.3.1.274). Genes: plsX (SINU_14170, A0A0U1QKH6)
  a fatty acyl-[ACP] + phosphate = an acyl phosphate + holo-[ACP] [RHEA:42292]
